Pyrimidine catabolism in Lactobacillus mindensis DSM 14500
Subsystem of AGORA2 Lactobacillus mindensis DSM 14500, a genome-scale metabolic model of Lactobacillus mindensis DSM 14500, version 2.01. It holds 10 reactions and 4 genes.
Reactions are grouped by the subsystem they have in other AGORA2 strains.

reaction | equation | compartment | EC | gene rule | PMID
Cytosine Deaminase | cytosine + H2O + H+ → Ammonium + uracil | cytoplasm | 3.5.4.1 | FD29_RS03270 | -
DUTP Diphosphatase | dUTP + H2O → dUMP + H+ + Diphosphate | cytoplasm | 3.6.1.-, 3.6.1.23, 3.6.1.9 | FD29_RS10100 | -
5-Nucleotidase (dUMP) | dUMP + H2O → Deoxyuridine + phosphate | cytoplasm | 3.1.3.5, 3.1.3.89 | FD29_RS07005 | -
5-Methylcytosine aminohydrolase | 5-Methylcytosine + H2O + H+ → Ammonium + Thymine | cytoplasm | 3.5.4.1 | FD29_RS03270 | -
5-Nucleotidase (UMP) | H2O + UMP → phosphate + Uridine | cytoplasm | 3.1.3.5 | FD29_RS07005 | -
5-Nucleotidase (dCMP) | dCMP + H2O → Deoxycytidine + phosphate | cytoplasm | 3.1.3.5, 3.1.3.89 | FD29_RS07005 | -
Deoxycytidine Deaminase | Deoxycytidine + H2O + H+ → Deoxyuridine + Ammonium | cytoplasm | 3.5.4.5 | FD29_RS09040 | -
5-Nucleotidase (CMP) | CMP + H2O → Cytidine + phosphate | cytoplasm | 3.1.3.5, 3.1.3.91 | FD29_RS07005 | -
Cytidine Deaminase | Cytidine + H2O + H+ → Ammonium + Uridine | cytoplasm | 3.5.4.5 | FD29_RS09040 | -
5-Nucleotidase (dTMP) | dTMP + H2O → phosphate + Thymidine | cytoplasm | 3.1.3.35, 3.1.3.5, 3.1.3.89 | FD29_RS07005 | -

Genes: FD29_RS03270, FD29_RS09040, FD29_RS10100, FD29_RS07005